Organism: Coffea canephora
Source: MapMan bin assignment (PLAZA 5.0)

Genes assigned to this bin (1):
- Cc02_g12290

MapMan bin: RNA processing > pre-mRNA splicing > spliceosome-associated non-snRNP MOS4-associated complex (MAC) > associated components > component SYF1/MAC9
Identifier: 16.2.5.2.5
Parent bin: RNA processing > pre-mRNA splicing > spliceosome-associated non-snRNP MOS4-associated complex (MAC) > associated components
